One subsystem of EMBL GEMs Lactobacillus pantheris DSM 15945 JCM 12539 NBRC 106106, a genome-scale metabolic model of Lactobacillus pantheris DSM 15945 JCM 12539 NBRC 106106: 17 reactions and 8 genes.
The model file names no subsystems; reactions are grouped by the subsystem or pathway that their identifiers have in BiGG, VMH, KEGG or MetaCyc, so a group may be only a fragment of its pathway.

1. Adenosylhomocysteinase, EC 3.3.1.1
   S-Adenosyl-L-homocysteine + H2O ⇌ Adenosine + L-Homocysteine  (cytosol)

2. Homocysteine Methyltransferase, EC 2.1.1.10
   L-Homocysteine + S-Methyl-L-methionine → H+ + 2 L-Methionine  (cytosol)

3. Methionine adenosyltransferase, EC 2.5.1.6
   ATP + H2O + L-Methionine → S-Adenosyl-L-methionine + Phosphate + Diphosphate  (cytosol)
   Genes: WP_054651278.1

4. S-adenosylhomocysteine nucleosidase, EC 3.2.2.9
   S-Adenosyl-L-homocysteine + H2O → Adenine + S-Ribosyl-L-homocysteine  (cytosol)
   Genes: WP_054648879.1

5. S-ribosylhomocysteine cleavage enzyme, EC 4.4.1.21
   S-Ribosyl-L-homocysteine → 4,5-dihydroxy-2,3-pentanedione + L-Homocysteine  (cytosol)
   Genes: WP_054650072.1

6. 4,5-dihydroxy-2,3-pentanedione cyclization (spontaneous)
   4,5-dihydroxy-2,3-pentanedione → (2R,4S)-2-methyl-2,4-dihydroxydihydrofuran-3-one  (cytosol)
   Genes: none (spontaneous)

7. (2R,4S)-2-methyl-2,3,3,4-tetrahydroxytetrahydrofuran synthesis (spontaneous)
   H2O + (2R,4S)-2-methyl-2,4-dihydroxydihydrofuran-3-one → (2R,4S)-2-methyl-2,3,3,4-tetrahydroxytetrahydrofuran  (cytosol)
   Genes: none (spontaneous)

8. Homoserine O trans acetylase, EC 2.3.1.31
   Acetyl-CoA + L-Homoserine ⇌ CoA + O Acetyl L homoserine  (cytosol)
   Genes: WP_054649476.1 or WP_054651425.1

9. O acetylhomoserine  thiol  lyase, EC 2.5.1.49
   Hydrogen sulfide + O Acetyl L homoserine → Acetate + H+ + L-Homocysteine  (cytosol)
   Genes: WP_054651425.1 or WP_082405344.1

10. Metb1, EC 2.5.1.48
   L-Cysteine + O Acetyl L homoserine → Acetate + L-Cystathionine + H+  (cytosol)
   Genes: WP_082405344.1

11. Cystathionine g lyase, EC 4.4.1.1
   L-Cystathionine + H2O → 2-Oxobutanoate + L-Cysteine + Ammonium  (cytosol)
   Genes: WP_082405344.1

12. O-succinylhomoserine lyase (L-cysteine), EC 2.5.1.48
   L-Cysteine + O-Succinyl-L-homoserine → L-Cystathionine + H+ + Succinate  (cytosol)
   Genes: WP_054649479.1 or WP_082405344.1

13. Cystathionine b-lyase, EC 4.4.1.8
   L-Cystathionine + H2O → L-Homocysteine + Ammonium + Pyruvate  (cytosol)
   Genes: WP_054651688.1

14. Homoserine O-succinyltransferase, EC 2.3.1.46
   L-Homoserine + Succinyl-CoA → CoA + O-Succinyl-L-homoserine  (cytosol)
   Genes: WP_054649476.1

15. O succinylhomoserine lyase  H2S, EC 2.5.1.-, 2.5.1.48
   Hydrogen sulfide + O-Succinyl-L-homoserine → L-Homocysteine + Succinate  (cytosol)
   Genes: WP_054649479.1

16. O-succinylhomoserine lyase (H2S), EC 2.5.1.48
   Hydrogen sulfide + O-Succinyl-L-homoserine → H+ + L-Homocysteine + Succinate  (cytosol)
   Genes: WP_054651425.1 or WP_082405344.1

17. O succinylhomoserine lyase  elimination   reversible, EC 4.2.99.9
   H2O + O-Succinyl-L-homoserine → 2-Oxobutanoate + H+ + Ammonium + Succinate  (cytosol)
   Genes: WP_054649479.1 or WP_082405344.1

Genes: WP_054648879.1, WP_054651425.1, WP_082405344.1, WP_054651688.1, WP_054649476.1, WP_054651278.1, WP_054650072.1, WP_054649479.1

Subsystem: Methionine Metabolism